D-Glutamine and D-glutamate metabolism in Nostoc sp. PCC 7120 = FACHB-418
Subsystem of KBase model GCF_000009705.1, a genome-scale metabolic model of Nostoc sp. PCC 7120 = FACHB-418. It holds 3 reactions and 3 genes.
The model file names no subsystems; reactions are grouped by the subsystem or pathway that their identifiers have in BiGG, VMH, KEGG or MetaCyc, so a group may be only a fragment of its pathway.

1. UDP-N-acetylmuramate:L-alanine ligase (ADP-forming) (rxn02286_c0), EC 6.3.2.8
   ATP + L-Alanine + UDP-MurNAc → ADP + Phosphate + H+ + UDP-N-acetylmuramoyl-L-alanine  (cytosol)
   Genes: PCC7120DELTA_RS26895

2. UDP-N-acetylmuramoyl-L-alanine:D-glutamate ligase(ADP-forming) (rxn02008_c0), EC 6.3.2.9
   ATP + D-Glutamate + UDP-N-acetylmuramoyl-L-alanine → ADP + Phosphate + H+ + UDP-N-acetylmuramoyl-L-alanyl-D-glutamate  (cytosol)
   Genes: PCC7120DELTA_RS22290

3. glutamate racemase (rxn00193_c0), EC 5.1.1.3
   L-Glutamate ⇌ D-Glutamate  (cytosol)
   Genes: PCC7120DELTA_RS02445